Organism: Panicum hallii var. hallii. Proteins placed by automatic annotation (unreviewed entries).

Sub-pathway: lanosterol from farnesyl diphosphate
Step 1 of 3: squalene synthase (EC 2.5.1.21). Genes: GQ55_9G043700 (A0A2T7BZJ5)
  2 (2E,6E)-farnesyl diphosphate + NADPH + H(+) = squalene + 2 diphosphate + NADP(+) [RHEA:32295]
  2 (2E,6E)-farnesyl diphosphate + NADH + H(+) = squalene + 2 diphosphate + NAD(+) [RHEA:32299]
Step 2 of 3: squalene monooxygenase (EC 1.14.14.17). Genes: GQ55_9G555000 (A0A2T7CFH8)
  squalene + reduced [NADPH--hemoprotein reductase] + O2 = (S)-2,3-epoxysqualene + oxidized [NADPH--hemoprotein reductase] + H2O + H(+) [RHEA:25282]

Pathway: lanosterol biosynthesis (terpene metabolism) in Panicum hallii var. hallii.
